# Cytoskeleton organisation > nuclear dynamics > nuclear shape determination > CRWN-interacting protein (KAKU4)

Organism: Malus domestica
Source: MapMan bin assignment (PLAZA 5.0)

Genes assigned to this bin (2):
- MD08G1130500
- MD15G1108600

Identifier: 20.4.3.2
Parent bin: Cytoskeleton organisation > nuclear dynamics > nuclear shape determination
